# RNA biosynthesis > DNA-dependent RNA polymerase (Pol) complexes > Pol I-V shared regulatory components > subunit 7

Organism: Brassica napus
Source: MapMan bin assignment (PLAZA 5.0)

Genes assigned to this bin (13):
- A01p32260
- A02p07330
- A03p11890
- A03p60060
- A08p11370
- A10p11420
- A10p16340
- C01p28630
- C01p41270
- C02p12800
- C03p13980
- C09p44280
- C09p51390

Identifier: 15.1.6.5
Parent bin: RNA biosynthesis > DNA-dependent RNA polymerase (Pol) complexes > Pol I-V shared regulatory components
